MapMan bin: RNA processing > ribonuclease activities > RNA-dependent RNase P complex > component RPP38/POP3
Species: Eucalyptus grandis
Database: MapMan bin assignment (PLAZA 5.0)
Identifier: 16.6.3.3
Parent bin: RNA processing > ribonuclease activities > RNA-dependent RNase P complex

Genes assigned to this bin (1):
- LOC104434348 (uncharacterized LOC104434348)
